UMP biosynthesis via salvage pathway in Plasticicumulans lactativorans

Class: Pyrimidine metabolism. Proteins placed by automatic annotation (unreviewed entries).

Sub-pathway: UMP from uracil
Step 1 of 1: uracil phosphoribosyltransferase (EC 2.4.2.9). Genes: upp (EV699_101157, A0A4R2LKG4)
  UMP + diphosphate = 5-phospho-alpha-D-ribose 1-diphosphate + uracil [RHEA:13017]
